AMP biosynthesis via de novo pathway in Nocardia bhagyanarayanae

Class: Purine metabolism. Proteins placed by automatic annotation (unreviewed entries).

Sub-pathway: AMP from IMP
Step 1 of 2: adenylosuccinate synthase (EC 6.3.4.4). Genes: purA (FB390_1591, A0A543F809), purA (FB390_3469, A0A543FD33)
  IMP + L-aspartate + GTP = N(6)-(1,2-dicarboxyethyl)-AMP + GDP + phosphate + 2 H(+) [RHEA:15753]
Step 2 of 2: adenylosuccinate lyase (EC 4.3.2.2). Genes: FB390_0600 (A0A543F5B1)
  (2S)-2-[5-amino-1-(5-phospho-beta-D-ribosyl)imidazole-4-carboxamido]succinate = 5-amino-1-(5-phospho-beta-D-ribosyl)imidazole-4-carboxamide + fumarate [RHEA:23920]
  N(6)-(1,2-dicarboxyethyl)-AMP = fumarate + AMP [RHEA:16853]
